# alpha-Linolenic acid metabolism - Cryptococcus neoformans var. grubii H99
KEGG pathway cng00592
Organism: Cryptococcus neoformans var. grubii H99 (Eukaryotes > Fungi > Basidiomycetes > Tremellomycetes)
Derived from the reference map by orthology, which does not show that the pathway is active here.
Only part of this genome's gene assignments is listed here.
Class: Metabolism > Lipid metabolism

Reactions:
  OPC8-CoA => trans-2-Enoyl-OPC8-CoA. OPC8-CoA + FAD <=> trans-2-Enoyl-OPC8-CoA + FADH2 (R07888, EC 1.3.3.6). Catalysed by acyl-CoA oxidase: CNAG_07747.
  3-Oxo-OPC8-CoA => OPC6-CoA. OPC6-CoA + Acetyl-CoA <=> CoA + 3-Oxo-OPC8-CoA (R07891, EC 2.3.1.16). Catalysed by acetyl-CoA acyltransferase 1: CNAG_00490.
  OPC6-CoA => trans-2-Enoyl-OPC6-CoA. OPC6-CoA + FAD <=> trans-2-Enoyl-OPC6-CoA + FADH2 (R07892, EC 1.3.3.6). Catalysed by acyl-CoA oxidase: CNAG_07747.
  3-Oxo-OPC6-CoA => OPC4-CoA. OPC4-CoA + Acetyl-CoA <=> CoA + 3-Oxo-OPC6-CoA (R07895, EC 2.3.1.16). Catalysed by acetyl-CoA acyltransferase 1: CNAG_00490.
  OPC4-CoA => trans-2-Enoyl-OPC4-CoA. OPC4-CoA + FAD <=> trans-2-Enoyl-OPC4-CoA + FADH2 (R07896, EC 1.3.3.6). Catalysed by acyl-CoA oxidase: CNAG_07747.
  3-Oxo-OPC4-CoA => (+)-7-Isojasmonic acid CoA. (+)-7-Isojasmonic acid CoA + Acetyl-CoA <=> CoA + 3-Oxo-OPC4-CoA (R07899, EC 2.3.1.16). Catalysed by acetyl-CoA acyltransferase 1: CNAG_00490.
